# miR-100-5p (seed ACCCGUA)

Organism: Monodelphis domestica
Source: TargetScanHuman 8.0
Method: default predictions from seed matches in 3' UTRs; a lower score predicts stronger repression; sites lie in this species' sequence aligned to the human 3' UTR, and genes are matched by the human symbol

Members: mdo-miR-100-5p AACCCGUAGAUCCGAACUUGU

Cumulative weighted context++ score -0.4 or lower (14):
HOXA1 FGFR3 NTRK3 CTDSPL PPP1CB CDC50A GRHL1 GMPS HS3ST2 SMARCA5 LRRC8B LOC100024070 KBTBD8 FZD8

Score from -0.4 to -0.2 (13):
ARHGEF12, IGF1R, INSM1, MBNL1, NIPBL, NXF1, SEH1L, SLC44A1, TAOK1, TRIB1, TRIB2, ZBTB7A, ZZEF1

Score weaker than -0.2, or not scored (8):
MTMR3, FZD5, AGO2, DENND2B, TRIM71, AP1AR, BMPR2, ZNRF2
